Arginine and proline metabolism in Cronobacter sakazakii ES15
Subsystem of AGORA2 Cronobacter sakazakii ES15, a genome-scale metabolic model of Cronobacter sakazakii ES15, version 2.01. It holds 42 reactions and 67 genes.

1. 1-Pyrroline-4-hydroxy-2-carboxylate aminohydrolase (decyclizing), EC 3.5.4.22
   1-Pyrroline-4-hydroxy-2-carboxylate + H2O + H+ <=> 2,5-Dioxopentanoate + Ammonium  (cytosol)
   Genes: ES15_RS14890

2. 5-deoxyadenosine nuclosidase
   5-Deoxyadenosine + H2O => 5-deoxyribose + Adenine  (cytosol)

3. acetylornithine transaminase, EC 2.6.1.11
   N(2)-acetyl-L-ornithine + 2-Oxoglutarate <=> 2-acetamido-5-oxopentanoate + L-glutamate  (cytosol)
   Genes: 1138308.5.3725_7.peg

4. glutamate 5-kinase, EC 2.7.2.11
   ATP + L-glutamate => ADP + L-Glutamate 5-phosphate  (cytosol)
   Genes: 1138308.5.3096.peg

5. Glutamate-5-semialdehyde dehydrogenase, reversible, EC 1.2.1.41
   L-Glutamate 5-phosphate + H+ + NADPH <=> L-Glutamate 5-semialdehyde + NADP+ + phosphate  (cytosol)
   Genes: 1138308.5.3095.peg

6. ornithine transacetylase, EC 2.3.1.35
   N(2)-acetyl-L-ornithine + L-glutamate <=> N-acetyl-L-glutamate(2-) + Ornithine  (cytosol)
   Genes: 1138308.5.3726_17.peg

7. L-Arginine:glycine amidinotransferase
   4-Aminobutanoate + L-arginine <=> 4-Guanidinobutanoate + Ornithine  (cytosol)
   Genes: ES15_RS05340 or tal [WP_007893829.1] or ES15_RS16565 or ES15_RS09160 or tal [WP_004386273.1]

8. 4-Guanidinobutanoate amidinohydrolase
   4-Guanidinobutanoate + H2O <=> 4-Aminobutanoate + Urea  (cytosol)
   Genes: ES15_RS16905 or WP_014729662.1

9. Urea:carbon-dioxide ligase (ADP-forming), irreversible
   ATP + Bicarbonate + Urea => ADP + Allophanate + H+ + phosphate  (cytosol)
   Genes: WP_014728840.1 or ES15_RS09820

10. allophanate hydrolase, EC 3.5.1.54
   Allophanate + H2O + 3 H+ => 2 CO2 + 2 Ammonium  (cytosol)
   Genes: (WP_014728839.1 or ES15_RS09815) or (ES15_RS13610 and ES15_RS13605)

11. ornithine cyclodeaminase, EC 4.3.1.12
   Ornithine => Ammonium + L-proline  (cytosol)
   Genes: 1138308.5.2044.peg

12. L-ProlineNADP+ 5-oxidoreductase, EC 1.5.1.2
   NADP+ + L-proline <=> 1-Pyrroline-5-carboxylate + 2 H+ + NADPH  (cytosol)
   Genes: WP_014729454.1 or ES15_RS15035

13. L-ProlineNAD+ 5-Oxidoreductase, EC 1.5.1.2, 1.5.99.8
   NAD+ + L-proline => 1-Pyrroline-5-carboxylate + 2 H+ + NADH  (cytosol)
   Genes: WP_014729454.1 or ES15_RS15035

14. Proline Dehydrogenase, EC 1.5.-.-, 1.5.99.8
   FAD + L-proline => 1-Pyrroline-5-carboxylate + FADH2 + H+  (cytosol)
   Genes: ES15_RS12310

15. Adenosylmethionine Decarboxylase, EC 4.1.1.50
   S-Adenosyl-L-methionine + H+ => S-Adenosylmethioninamine + CO2  (cytosol)
   Genes: ES15_RS16035

16. Arginine deiminase, EC 3.5.3.6
   L-arginine + H2O => L-citrulline + Ammonium  (cytosol)
   Genes: (WP_014729705.1 or ES15_RS17190) or (ES15_RS17190 or WP_014729705.1)

17. arginine decarboxylase, EC 4.1.1.19
   L-arginine + H+ => agmatinium(2+) + CO2  (cytosol)
   Genes: ES15_RS03400 or speA [WP_004385640.1]

18. agmatinase, EC 3.5.3.11
   agmatinium(2+) + H2O => Putrescine + Urea  (cytosol)
   Genes: ES15_RS03405 or speB [WP_007718896.1]

19. Spermidine:putrescine 4-aminobutyltransferase
   Putrescine + Spermidine <=> trimethylenediaminium + Homospermidine  (cytosol)
   Genes: WP_014729837.1 or ES15_RS18830

20. Putrescine:putrescine 4-aminobutyltransferase (ammonia-forming)
   2 Putrescine <=> Homospermidine + Ammonium  (cytosol)
   Genes: ES15_RS18830 or WP_014729837.1

21. Putrescine Transaminase, EC 2.6.1.29
   2-Oxoglutarate + Putrescine => 4-Aminobutanal + L-glutamate  (cytosol)
   Genes: WP_014729714.1 or ES15_RS17260

22. Arginine racemase
   L-arginine <=> D-arginine  (cytosol)
   Genes: ES15_RS05780 or ES15_RS18315

23. Arginine succinyltransferase, EC 2.3.1.109
   L-arginine + Succinyl-CoA => CoA + H+ + N2-Succinyl-L-arginine  (cytosol)
   Genes: ES15_RS11560 or astA [WP_012125020.1]

24. Succinylarginine dihydrolase, EC 2.6.1.69
   2 H2O + 2 H+ + N2-Succinyl-L-arginine => CO2 + 2 Ammonium + N2-Succinyl-L-ornithine  (cytosol)
   Genes: (ES15_RS11550 or WP_014729088.1) or (WP_014729705.1 or ES15_RS17190)

25. Succinylornithine transaminase, EC 2.6.1.81
   2-Oxoglutarate + N2-Succinyl-L-ornithine => L-glutamate + N2-Succinyl-L-glutamate 5-semialdehyde  (cytosol)
   Genes: ES15_RS11565

26. Succinylglutamic semialdehyde dehydrogenase, EC 1.2.1.71
   H2O + NAD+ + N2-Succinyl-L-glutamate 5-semialdehyde => 2 H+ + NADH + N2-Succinyl-L-glutamate  (cytosol)
   Genes: ES15_RS11555

27. Succinylglutamate desuccinylase, EC 3.5.1.96
   H2O + N2-Succinyl-L-glutamate => L-glutamate + Succinate  (cytosol)
   Genes: (WP_014729087.1 or ES15_RS11545) or (ES15_RS11545 or WP_014729087.1)

28. Carbamate kinase, EC 2.7.2.2
   ATP + CO2 + Ammonium <=> ADP + Carbamoyl phosphate + 2 H+  (cytosol)
   Genes: ES15_RS17195 or WP_014729706.1

29. N-acetylornithine carbamoyltransferase, EC 2.1.3.9
   N(2)-acetyl-L-ornithine + Carbamoyl phosphate => N-Acetyl-L-citrulline + phosphate  (cytosol)
   Genes: ES15_RS03415 or tkt [WP_004385645.1] or ES15_RS05335 or tkt [WP_014728327.1]

30. Creatinine iminohydrolase
   creatinine + H2O + H+ <=> N-Methylhydantoin + Ammonium  (cytosol)
   Genes: ribA [WP_004387672.1] or ES15_RS09110

31. L-Erythro-4-Hydroxyglutamate:2-Oxoglutarate Aminotransferase, EC 2.6.1.1
   2-Oxoglutarate + erythro-4-hydroxy-L-glutamate(1-) => 4-hydroxy-2-oxoglutarate(2-) + L-glutamate  (cytosol)
   Genes: ES15_RS08660 or WP_014728629.1 or ES15_RS12570 or ES15_RS14600

32. 2-dehydro-3-deoxy-phosphogluconate aldolase, EC 4.1.2.14
   4-hydroxy-2-oxoglutarate(2-) <=> glyoxylate + Pyruvate  (cytosol)
   Genes: ((ES15_RS02785 or ES15_RS08130) and ES15_RS08130) or (ES15_RS08130 or ES15_RS02785)

33. gamma-glutamyl-gamma aminobutyric acid dehydrogenase, EC 1.2.1.-
   gamma-glutamyl-gamma-butyraldehyde + H2O + NADP+ <=> gamma-glutamyl-gamma aminobutyric acid + 2 H+ + NADPH  (cytosol)
   Genes: ES15_RS11215 or (CsakCS931_RS02060 [WP_007892029.1] or WP_014727892.1 or ES15_RS01225)

34. Gamma-glutamyl-gamma aminobutyric acid dehydrogenase, NAD, EC 1.2.1.-
   gamma-glutamyl-gamma-butyraldehyde + H2O + NAD+ <=> gamma-glutamyl-gamma aminobutyric acid + 2 H+ + NADH  (cytosol)
   Genes: ES15_RS11215 or (CsakCS931_RS02060 [WP_007892029.1] or WP_014727892.1 or ES15_RS01225)

35. S-Adenosyl-L-methionine:[myelin-basic-protein]-arginine N-omega methyltransferase
   S-Adenosyl-L-methionine + [Myeline basic protein] L-arginine <=> S-Adenosyl-L-homocysteine + H+ + [Myeline basic protein] N(omega)-methyl-L-arginine  (cytosol)
   Genes: WP_014727944.1

36. methylthioadenosine nucleosidase, EC 3.2.2.16
   5-Methylthioadenosine + H2O => 5-Methylthio-D-ribose + Adenine  (cytosol)
   Genes: ES15_RS15885 and ES15_RS15885

37. 5-methylthioribose kinase, EC 2.7.1.100
   5-Methylthio-D-ribose + ATP => 5-Methylthio-5-deoxy-D-ribose 1-phosphate + ADP + H+  (cytosol)
   Genes: ES15_RS05450 or WP_004388564.1

38. 5-Methylthioribose-1-Phosphate Isomerase, EC 5.3.1.23
   5-Methylthio-5-deoxy-D-ribose 1-phosphate <=> 5-Methylthio-5-deoxy-D-ribulose 1-phosphate  (cytosol)
   Genes: ES15_RS05455

39. 5-Methylthio-5-Deoxy-D-Ribulose 1-Phosphate Dehydratase, EC 4.2.1.109
   5-Methylthio-5-deoxy-D-ribulose 1-phosphate => 2,3-diketo-5-methylthio-1-phosphopentane + H2O  (cytosol)
   Genes: ES15_RS14030

40. Proline dehydrogenase (trans-4-Hydroxy-L-proline), EC 1.5.99.8
   trans-4-hydroxy-L-proline + FAD <=> L-1-Pyrroline-3-hydroxy-5-carboxylate + FADH2 + H+  (cytosol)
   Genes: ES15_RS12310

41. Spermidine acetyltransferase, EC 2.3.1.57
   Acetyl-CoA + Spermidine => N(1)-acetylspermidinium(2+) + CoA + H+  (cytosol)
   Genes: speG [WP_004387243.1] or ES15_RS09730

42. Spermidine acetyltransferase (N8), EC 2.3.1.57, 2.6.1.29
   Acetyl-CoA + Spermidine => CoA + H+ + N(8)-acetylspermidinium(2+)  (cytosol)
   Genes: ES15_RS09730 or speG [WP_004387243.1]

Genes: ES15_RS14890, ES15_RS16905, WP_014729662.1, ES15_RS03415, tkt, ES15_RS05335, 1138308.5.3725_7.peg, ES15_RS16035, ES15_RS03405, speB, WP_014728839.1, ES15_RS09815, ES15_RS13610, ES15_RS13605, ES15_RS05340, tal, ES15_RS16565, ES15_RS09160, WP_014729705.1, ES15_RS17190, ES15_RS03400, speA, ES15_RS05780, ES15_RS18315, ES15_RS11560, astA, ES15_RS17195, WP_014729706.1, ribA, ES15_RS09110, ES15_RS02785, ES15_RS08130, ES15_RS08660, WP_014728629.1, ES15_RS12570, ES15_RS14600, 1138308.5.3095.peg, ES15_RS11215, CsakCS931_RS02060, WP_014727892.1, ES15_RS01225, 1138308.5.3096.peg, WP_014727944.1, ES15_RS14030, ES15_RS15885, ES15_RS05455, ES15_RS05450, WP_004388564.1, 1138308.5.2044.peg, 1138308.5.3726_17.peg, WP_014729454.1, ES15_RS15035, ES15_RS12310, WP_014729837.1, ES15_RS18830, WP_014729714.1, ES15_RS17260, ES15_RS11550, WP_014729088.1, WP_014729087.1, ES15_RS11545, ES15_RS11555, ES15_RS11565, speG, ES15_RS09730, WP_014728840.1, ES15_RS09820